Gene list: KEGG_PI-3-KINASE-RELATED_KINASE_SMG-1
Species: Populus trichocarpa
Database: PlantGSEA
Description: PI-3-kinase-related kinase SMG-1

Genes (1):
Potri.004G147800
